CTP biosynthesis via de novo pathway in Actinacidiphila rubida

Class: Pyrimidine metabolism. Proteins placed by automatic annotation (unreviewed entries).

Sub-pathway: UDP from UMP (UMPK route)
Step 1 of 1: UMP kinase (EC 2.7.4.22). Genes: pyrH (SAMN05216267_1015120, A0A1H8LAQ9)
  UMP + ATP = UDP + ADP [RHEA:24400]

Sub-pathway: CTP from UDP
Step 2 of 2: CTP synthase (glutamine hydrolyzing) (EC 6.3.4.2). Genes: pyrG (SAMN05216267_1017128, A0A1H8M0R7)
  UTP + L-glutamine + ATP + H2O = CTP + L-glutamate + ADP + phosphate + 2 H(+) [RHEA:26426]
  UTP + NH4(+) + ATP = CTP + ADP + phosphate + 2 H(+) [RHEA:16597]
  L-glutamine + H2O = L-glutamate + NH4(+) [RHEA:15889]
